L-methionine biosynthesis via salvage pathway in Aeromicrobium yanjiei

Class: Amino-acid biosynthesis. Proteins placed by automatic annotation (unreviewed entries).

Sub-pathway: S-methyl-5-thio-alpha-D-ribose 1-phosphate from S-methyl-5'-thioadenosine (phosphorylase route)
Step 1 of 1: S-methyl-5'-thioadenosine phosphorylase (EC 2.4.2.28). Genes: mtnP (GEV26_16915, A0A5Q2MR31)
  S-methyl-5'-thioadenosine + phosphate = 5-(methylsulfanyl)-alpha-D-ribose 1-phosphate + adenine [RHEA:11852]
